Organism: Brassica napus
Source: MapMan bin assignment (PLAZA 5.0)

Genes assigned to this bin (6):
C04p30630, A04p00600, A07p26000, C06p28290, A09p54470, C08p37360

MapMan bin: Protein homeostasis > protein quality control > ER Quality Control (ERQC) machinery > BiP chaperone system > ERdj3B-BiP-SDF2 chaperone complex > co-chaperone component ERdj3a
Identifier: 19.1.1.2.1.2
Parent bin: Protein homeostasis > protein quality control > ER Quality Control (ERQC) machinery > BiP chaperone system > ERdj3B-BiP-SDF2 chaperone complex
